A KEGG organism pathway
Organism: Sphingomonas lacunae (Prokaryotes > Bacteria > Alphaproteobacteria > Sphingomonas)
Projected from a reference pathway through KEGG orthologs, so not all of it need apply to this organism.

[Genes]
  GV829_11860: RNA pyrophosphohydrolase [K08311; EC 3.6.1.-]
  GV829_06995: Rne/Rng family ribonuclease [K08300; EC 3.1.26.12]
  eno (GV829_10405): phosphopyruvate hydratase [K01689; EC 4.2.1.11]
  pnp (GV829_04385): polyribonucleotide nucleotidyltransferase [K00962; EC 2.7.7.8]
  GV829_03955: DEAD/DEAH box helicase [K11927; EC 5.6.2.7]
  GV829_12190: VacB/RNase II family 3'-5' exoribonuclease [K12573; EC 3.1.13.1]
  GV829_05600: DEAD/DEAH box helicase [K05592; EC 5.6.2.7]
  recQ (GV829_06620): DNA helicase RecQ [K03654; EC 5.6.2.4]
  rho (GV829_04865): transcription termination factor Rho [K03628]
  GV829_11065: ribonuclease J [K12574; EC 3.1.-.-]
  dnaK (GV829_13150): molecular chaperone DnaK [K04043]
  groL (GV829_01220): chaperonin GroEL [K04077; EC 5.6.1.7]
  hfq (GV829_12345): RNA chaperone Hfq [K03666]
  GV829_09630: RNA degradosome polyphosphate kinase [K00937; EC 2.7.4.1]
  GV829_03605: CCA tRNA nucleotidyltransferase [K00970; EC 2.7.7.19]

This pathway is RNA degradation - Sphingomonas lacunae.
KEGG pathway slan03018
Class: Genetic Information Processing > Folding, sorting and degradation
